si:dkey-183c2.4
Organism: Danio rerio

Ligands in cell-cell communication lists:
1. sema4c: listed by CellChatDB; SEMA4 signalling; cell-cell contact; PMID 27533782
2. sema4ga: listed by CellChatDB; SEMA4 signalling; cell-cell contact; PMID 27533782
3. sema4gb: listed by CellChatDB; SEMA4 signalling; cell-cell contact; PMID 27533782